# RNA biosynthesis > RNA polymerase II-dependent transcription > transcription co-activation > SAGA complex > SPT recruitment module > component HAF/TAF1

Organism: Daucus carota
Source: MapMan bin assignment (PLAZA 5.0)

Genes assigned to this bin (2):
- DCAR_019148
- DCAR_008727

Identifier: 15.3.4.3.3.4
Parent bin: RNA biosynthesis > RNA polymerase II-dependent transcription > transcription co-activation > SAGA complex > SPT recruitment module
